# Protein biosynthesis > organelle machinery > mitochondrial ribosome biogenesis > small ribosomal subunit proteome > component mS84

Organism: Chenopodium quinoa
Source: MapMan bin assignment (MapMan store resource 546)

Genes assigned to this bin (4):
- aur62002958-ra
- aur62007763-ra
- aur62011379-ra
- aur62016680-ra

Identifier: 17.6.1.3.34
Parent bin: Protein biosynthesis > organelle machinery > mitochondrial ribosome biogenesis > small ribosomal subunit proteome
